# Phenylpropanoid biosynthesis - Malus domestica (apple)
KEGG pathway mdm00940
Organism: Malus domestica (apple) (Eukaryotes > Plants > Eudicots > Rose family)
Genes are placed on KEGG's reference pathway by orthology. The organism may not use every step.
Class: Metabolism > Biosynthesis of other secondary metabolites

Monolignol biosynthesis, phenylalanine/tyrosine => monolignol (module M00039, complete in this genome)
1) L-Phenylalanine => trans-Cinnamate. L-Phenylalanine <=> trans-Cinnamate + Ammonia (R00697, EC 4.3.1.24). Catalysed by phenylalanine ammonia-lyase: 103430265, 103450046.
2) trans-Cinnamate => 4-Coumarate. trans-Cinnamate + [Reduced NADPH---hemoprotein reductase] + Oxygen <=> 4-Coumarate + [Oxidized NADPH---hemoprotein reductase] + H2O (R02253, EC 1.14.14.91). Catalysed by trans-cinnamate 4-monooxygenase: 103418731, 103418775, 103427139, 103447265.
3) New starting compound: L-Tyrosine => 4-Coumarate. Reaction R00737. No gene is listed for this step.
4) 4-Coumarate => p-Coumaroyl-CoA. ATP + 4-Coumarate + CoA <=> AMP + Diphosphate + p-Coumaroyl-CoA (R01616, EC 6.2.1.12). Catalysed by 4-coumarate--CoA ligase: 103420299, 103420303, 103425523, 103426517, 103427406, 103440010, 103444452, 103447296, 103452424, 103455025, 114820472.
5) p-Coumaroyl-CoA => 4-Hydroxycinnamyl aldehyde. Reaction R01615. No gene is listed for this step.
6) 4-Hydroxycinnamyl aldehyde => 4-Coumaryl alcohol. Reaction R07437. No gene is listed for this step.
7) From the product of step 4: p-Coumaroyl-CoA => 4-Coumaroylshikimate. p-Coumaroyl-CoA + Shikimate <=> CoA + 4-Coumaroylshikimate (R02416, EC 2.3.1.133). Catalysed by shikimate O-hydroxycinnamoyltransferase: 103417342, 103443992, 103445775, 103445837.
8) 4-Coumaroylshikimate => 5-O-Caffeoylshikimic acid. Reaction R06582. No gene is listed for this step.
9) 5-O-Caffeoylshikimic acid => Caffeoyl-CoA. 5-O-Caffeoylshikimic acid + CoA <=> Caffeoyl-CoA + Shikimate (R07433, EC 2.3.1.133). Catalysed by shikimate O-hydroxycinnamoyltransferase: 103417342, 103443992, 103445775, 103445837.
10) Caffeoyl-CoA => Feruloyl-CoA. S-Adenosyl-L-methionine + Caffeoyl-CoA <=> S-Adenosyl-L-homocysteine + Feruloyl-CoA (R01942, EC 2.1.1.104). Catalysed by caffeoyl-CoA O-methyltransferase: 103400754, 103426660, 103448267.
11) Feruloyl-CoA => Coniferyl aldehyde. Reaction R02193. No gene is listed for this step.
12) Coniferyl aldehyde => Coniferyl alcohol. Reaction R02593. No gene is listed for this step.
13) From the product of step 11: Coniferyl aldehyde => 5-Hydroxyconiferaldehyde. Coniferyl aldehyde + NADPH + H+ + Oxygen <=> 5-Hydroxyconiferaldehyde + NADP+ + H2O (R06572, EC 1.14.13.-). Catalysed by ferulate-5-hydroxylase: 103453787.
14) 5-Hydroxyconiferaldehyde => Sinapoyl aldehyde. 5-Hydroxyconiferaldehyde + S-Adenosyl-L-methionine <=> Sinapoyl aldehyde + S-Adenosyl-L-homocysteine (R06576, EC 2.1.1.68). Catalysed by caffeic acid 3-O-methyltransferase / acetylserotonin O-methyltransferase / flavone 3'-O-methyltransferase: 103406240, 103410332, 103416926, 103428516, 103431087, 103439955, 114821537.
15) Sinapoyl aldehyde => Sinapyl alcohol. Reaction R03918. No gene is listed for this step.

Further reactions
* trans-Cinnamate => Cinnamoyl-CoA. ATP + trans-Cinnamate + CoA <=> AMP + Diphosphate + Cinnamoyl-CoA (R02255, EC 6.2.1.12). Catalysed by 4-coumarate--CoA ligase: 103420299, 103420303, 103425523, 103426517, 103427406, 103440010, 103444452, 103447296, 103452424, 103455025, 114820472.
* Cinnamoyl-CoA => p-Coumaroyl-CoA. Cinnamoyl-CoA + [Reduced NADPH---hemoprotein reductase] + Oxygen <=> p-Coumaroyl-CoA + [Oxidized NADPH---hemoprotein reductase] + H2O (R08815, EC 1.14.14.91). Catalysed by trans-cinnamate 4-monooxygenase: 103418731, 103418775, 103427139, 103447265.
* p-Coumaroyl-CoA => p-Coumaroyl quinic acid. p-Coumaroyl-CoA + Quinate <=> CoA + p-Coumaroyl quinic acid (R07432, EC 2.3.1.133). Catalysed by shikimate O-hydroxycinnamoyltransferase: 103417342, 103443992, 103445775, 103445837.
* Chlorogenate => Caffeoyl-CoA. Caffeoyl-CoA + Quinate <=> CoA + Chlorogenate (R01945, EC 2.3.1.133). Catalysed by shikimate O-hydroxycinnamoyltransferase: 103417342, 103443992, 103445775, 103445837.
* Caffeyl alcohol => Coniferyl alcohol. Caffeyl alcohol + S-Adenosyl-L-methionine <=> Coniferyl alcohol + S-Adenosyl-L-homocysteine (R06575, EC 2.1.1.68). Catalysed by caffeic acid 3-O-methyltransferase / acetylserotonin O-methyltransferase / flavone 3'-O-methyltransferase: 103406240, 103410332, 103416926, 103428516, 103431087, 103439955, 114821537.
* Coniferyl alcohol => Coniferin. UDP-glucose + Coniferyl alcohol <=> UDP + Coniferin (R02594, EC 2.4.1.111). Catalysed by coniferyl-alcohol glucosyltransferase: 103401814.
* Coniferyl alcohol <=> Guaiacyl lignin (R02596, EC 1.11.1.7). Catalysed by peroxidase: 103403534, 103403867, 103407082, 103408096, 103411722, 103411973, 103414362, 103419828, 103422468, 103422656, 103425937, 103429651, 103432891, 103433738, 103434853, 103435324, 103442129, 103442590, 103443823, 103444817, 103445851, 103445938, 103447307, 103447311, 103450728, 103451277, 103451919, 103452373, 103452667, 114823840, 114825403, 114826994; peroxiredoxin 6: 103452766, 114820616.
* Coniferyl alcohol => 5-Hydroxyconiferyl alcohol. Coniferyl alcohol + NADPH + H+ + Oxygen <=> 5-Hydroxyconiferyl alcohol + NADP+ + H2O (R06573, EC 1.14.13.-). Catalysed by ferulate-5-hydroxylase: 103453787.
* 5-Hydroxyconiferyl alcohol => Sinapyl alcohol. 5-Hydroxyconiferyl alcohol + S-Adenosyl-L-methionine <=> Sinapyl alcohol + S-Adenosyl-L-homocysteine (R06577, EC 2.1.1.68). Catalysed by caffeic acid 3-O-methyltransferase / acetylserotonin O-methyltransferase / flavone 3'-O-methyltransferase: 103406240, 103410332, 103416926, 103428516, 103431087, 103439955, 114821537.
* Sinapyl alcohol => Syringin. UDP-glucose + Sinapyl alcohol <=> UDP + Syringin (R03605, EC 2.4.1.111). Catalysed by coniferyl-alcohol glucosyltransferase: 103401814.
* Sinapyl alcohol <=> Syringyl lignin (R03919, EC 1.11.1.7). Catalysed by peroxidase: 103403534, 103403867, 103407082, 103408096, 103411722, 103411973, 103414362, 103419828, 103422468, 103422656, 103425937, 103429651, 103432891, 103433738, 103434853, 103435324, 103442129, 103442590, 103443823, 103444817, 103445851, 103445938, 103447307, 103447311, 103450728, 103451277, 103451919, 103452373, 103452667, 114823840, 114825403, 114826994; peroxiredoxin 6: 103452766, 114820616.
* 5-Hydroxyconiferyl alcohol <=> 5-Hydroxy-guaiacyl lignin (R07443, EC 1.11.1.7). Catalysed by peroxidase: 103403534, 103403867, 103407082, 103408096, 103411722, 103411973, 103414362, 103419828, 103422468, 103422656, 103425937, 103429651, 103432891, 103433738, 103434853, 103435324, 103442129, 103442590, 103443823, 103444817, 103445851, 103445938, 103447307, 103447311, 103450728, 103451277, 103451919, 103452373, 103452667, 114823840, 114825403, 114826994; peroxiredoxin 6: 103452766, 114820616.
* Caffeic aldehyde => Coniferyl aldehyde. Caffeic aldehyde + S-Adenosyl-L-methionine <=> Coniferyl aldehyde + S-Adenosyl-L-homocysteine (R06574, EC 2.1.1.68). Catalysed by caffeic acid 3-O-methyltransferase / acetylserotonin O-methyltransferase / flavone 3'-O-methyltransferase: 103406240, 103410332, 103416926, 103428516, 103431087, 103439955, 114821537.
* Ferulate => Feruloyl-CoA. ATP + Ferulate + CoA <=> AMP + Diphosphate + Feruloyl-CoA (R02194, EC 6.2.1.12). Catalysed by 4-coumarate--CoA ligase: 103420299, 103420303, 103425523, 103426517, 103427406, 103440010, 103444452, 103447296, 103452424, 103455025, 114820472.
* 5-Hydroxyferuloyl-CoA => Sinapoyl-CoA. 5-Hydroxyferuloyl-CoA + S-Adenosyl-L-methionine <=> Sinapoyl-CoA + S-Adenosyl-L-homocysteine (R06578, EC 2.1.1.104). Catalysed by caffeoyl-CoA O-methyltransferase: 103400754, 103426660, 103448267.
* Sinapate => Sinapoyl-CoA. ATP + Sinapate + CoA <=> AMP + Diphosphate + Sinapoyl-CoA (R02221, EC 6.2.1.12). Catalysed by 4-coumarate--CoA ligase: 103420299, 103420303, 103425523, 103426517, 103427406, 103440010, 103444452, 103447296, 103452424, 103455025, 114820472.
* Ferulate => 5-Hydroxyferulic acid. Ferulate + NADPH + H+ + Oxygen <=> 5-Hydroxyferulic acid + NADP+ + H2O (R07440, EC 1.14.13.-). Catalysed by ferulate-5-hydroxylase: 103453787.
* 5-Hydroxyferulic acid => Sinapate. S-Adenosyl-L-methionine + 5-Hydroxyferulic acid <=> S-Adenosyl-L-homocysteine + Sinapate (R02379, EC 2.1.1.68). Catalysed by caffeic acid 3-O-methyltransferase / acetylserotonin O-methyltransferase / flavone 3'-O-methyltransferase: 103406240, 103410332, 103416926, 103428516, 103431087, 103439955, 114821537.
* 5-Hydroxyferulic acid => 5-Hydroxyferuloyl-CoA. 5-Hydroxyferulic acid + CoA + ATP <=> 5-Hydroxyferuloyl-CoA + AMP + Diphosphate (R06583, EC 6.2.1.12). Catalysed by 4-coumarate--CoA ligase: 103420299, 103420303, 103425523, 103426517, 103427406, 103440010, 103444452, 103447296, 103452424, 103455025, 114820472.
* Caffeate => Caffeoyl-CoA. ATP + Caffeate + CoA <=> AMP + Diphosphate + Caffeoyl-CoA (R01943, EC 6.2.1.12). Catalysed by 4-coumarate--CoA ligase: 103420299, 103420303, 103425523, 103426517, 103427406, 103440010, 103444452, 103447296, 103452424, 103455025, 114820472.
* Caffeate => Ferulate. S-Adenosyl-L-methionine + Caffeate <=> S-Adenosyl-L-homocysteine + Ferulate (R03366, EC 2.1.1.68). Catalysed by caffeic acid 3-O-methyltransferase / acetylserotonin O-methyltransferase / flavone 3'-O-methyltransferase: 103406240, 103410332, 103416926, 103428516, 103431087, 103439955, 114821537.
* 4-Coumaryl alcohol => 4-Hydroxycinnamyl alcohol 4-D-glucoside. UDP-glucose + 4-Coumaryl alcohol <=> UDP + 4-Hydroxycinnamyl alcohol 4-D-glucoside (R04005, EC 2.4.1.111). Catalysed by coniferyl-alcohol glucosyltransferase: 103401814.
* 4-Coumaryl alcohol <=> p-Hydroxyphenyl lignin (R04007, EC 1.11.1.7). Catalysed by peroxidase: 103403534, 103403867, 103407082, 103408096, 103411722, 103411973, 103414362, 103419828, 103422468, 103422656, 103425937, 103429651, 103432891, 103433738, 103434853, 103435324, 103442129, 103442590, 103443823, 103444817, 103445851, 103445938, 103447307, 103447311, 103450728, 103451277, 103451919, 103452373, 103452667, 114823840, 114825403, 114826994; peroxiredoxin 6: 103452766, 114820616.
* 5-O-Caffeoylshikimic acid => Caffeate. 5-O-Caffeoylshikimic acid + H2O <=> Caffeate + Shikimate (R10701, EC 3.1.1.-). Catalysed by caffeoylshikimate esterase: 103433510, 103449182, 114822465, 139193882.

Modules complete in this genome
* Flavanone biosynthesis, phenylalanine => naringenin (M00137)
* Monolignol biosynthesis, phenylalanine/tyrosine => monolignol (M00039)
